L-histidine biosynthesis in Methanococcoides methylutens MM1

Class: Amino-acid biosynthesis. Proteins placed by automatic annotation (unreviewed entries).

Sub-pathway: L-histidine from 5-phospho-alpha-D-ribose 1-diphosphate
Step 1 of 9: ATP phosphoribosyltransferase (EC 2.4.2.17). Genes: hisG (MCMEM_1806, A0A0E3X237)
  1-(5-phospho-beta-D-ribosyl)-ATP + diphosphate = 5-phospho-alpha-D-ribose 1-diphosphate + ATP [RHEA:18473]
Step 2 of 9: phosphoribosyl-ATP diphosphatase (EC 3.6.1.31). Genes: hisE (MCMEM_0114, A0A0E3SQB7)
  1-(5-phospho-beta-D-ribosyl)-ATP + H2O = 1-(5-phospho-beta-D-ribosyl)-5'-AMP + diphosphate + H(+) [RHEA:22828]
Step 3 of 9: phosphoribosyl-AMP cyclohydrolase (EC 3.5.4.19). Genes: hisI (MCMEM_0044, A0A0E3SQ68)
  1-(5-phospho-beta-D-ribosyl)-5'-AMP + H2O = 1-(5-phospho-beta-D-ribosyl)-5-[(5-phospho-beta-D-ribosylamino)methylideneamino]imidazole-4-carboxamide [RHEA:20049]
Step 4 of 9: 1-(5-phosphoribosyl)-5-[(5-phosphoribosylamino)methylideneamino]imidazole-4-carboxamide isomerase (EC 5.3.1.16). Genes: hisA (MCMEM_1807, A0A0E3X0W1)
  1-(5-phospho-beta-D-ribosyl)-5-[(5-phospho-beta-D-ribosylamino)methylideneamino]imidazole-4-carboxamide = 5-[(5-phospho-1-deoxy-D-ribulos-1-ylimino)methylamino]-1-(5-phospho-beta-D-ribosyl)imidazole-4-carboxamide [RHEA:15469]
Step 5 of 9: imidazole glycerol-phosphate synthase (EC 4.3.2.10). Genes: hisF (MCMEM_0090, A0A0E3SQ67)
  5-[(5-phospho-1-deoxy-D-ribulos-1-ylimino)methylamino]-1-(5-phospho-beta-D-ribosyl)imidazole-4-carboxamide + L-glutamine = D-erythro-1-(imidazol-4-yl)glycerol 3-phosphate + 5-amino-1-(5-phospho-beta-D-ribosyl)imidazole-4-carboxamide + L-glutamate + H(+) [RHEA:24793]
Step 5 of 9: imidazole glycerol-phosphate synthase (EC 4.3.2.10); glutaminase (EC 3.5.1.2). Genes: hisH (MCMEM_0052, A0A0E3WYP0)
  5-[(5-phospho-1-deoxy-D-ribulos-1-ylimino)methylamino]-1-(5-phospho-beta-D-ribosyl)imidazole-4-carboxamide + L-glutamine = D-erythro-1-(imidazol-4-yl)glycerol 3-phosphate + 5-amino-1-(5-phospho-beta-D-ribosyl)imidazole-4-carboxamide + L-glutamate + H(+) [RHEA:24793]
  L-glutamine + H2O = L-glutamate + NH4(+) [RHEA:15889]
Step 6 of 9: imidazoleglycerol-phosphate dehydratase (EC 4.2.1.19). Genes: hisB (MCMEM_1808, A0A0E3SS07)
  D-erythro-1-(imidazol-4-yl)glycerol 3-phosphate = 3-(imidazol-4-yl)-2-oxopropyl phosphate + H2O [RHEA:11040]
Step 7 of 9: histidinol-phosphate transaminase (EC 2.6.1.9). Genes: hisC (MCMEM_0379, A0A0E3SQV0)
  L-histidinol phosphate + 2-oxoglutarate = 3-(imidazol-4-yl)-2-oxopropyl phosphate + L-glutamate [RHEA:23744]
Step 9 of 9: histidinol dehydrogenase (EC 1.1.1.23). Genes: hisD (MCMEM_1582, A0A0E3X0M6)
  L-histidinol + 2 NAD(+) + H2O = L-histidine + 2 NADH + 3 H(+) [RHEA:20641]
